# Oxidative phosphorylation - Candidatus Improbicoccus pseudotrichonymphae
KEGG pathway ips00190
Organism: Candidatus Improbicoccus pseudotrichonymphae (Prokaryotes > Bacteria > Clostridia > Improbicoccus)
Projected from a reference pathway through KEGG orthologs, so not all of it need apply to this organism.
Class: Metabolism > Energy metabolism

[Genes]
CfP315_0364: V-type ATP synthase subunit A [K02117; EC 7.1.2.2, 7.2.2.1]
CfP315_0363: V-type ATP synthase subunit B [K02118]
CfP315_0683: V-type ATPase subunit [K02119]
CfP315_0672: V-type ATP synthase subunit D [K02120]
CfP315_0366: V-type ATP synthase subunit F [K02122]
CfP315_0684: V-type ATP synthase subunit I [K02123]
CfP315_0405: RNA degradosome polyphosphate kinase [K00937; EC 2.7.4.1]
